MapMan bin: Photosynthesis > photophosphorylation > chlororespiration > NADH dehydrogenase-like (NDH) complex > assembly and maintenance > assembly factor (CRR41)
Species: Punica granatum
Database: MapMan bin assignment (PLAZA 5.0)
Identifier: 1.1.8.1.6.8
Parent bin: Photosynthesis > photophosphorylation > chlororespiration > NADH dehydrogenase-like (NDH) complex > assembly and maintenance

Genes assigned to this bin (1):
- PGR031G2970
